Na+-translocating Fd:NADH oxidoreductase in Cardiobacterium hominis NCTC10426

Genome GCF_900637305.1 (Gammaproteobacteria); 6 of 6 orthologous groups present.

- RnfA, Na+-translocating ferredoxin:NAD+ oxidoreductase RNF, RnfA subunit (COG4657; EC 7.2.1.2): EL199_RS08740 (WP_179123541.1, 185 aa)
- RnfB, Na+-translocating ferredoxin:NAD+ oxidoreductase RNF, RnfB subunit (COG2878; EC 7.2.1.2): EL199_RS08745 (WP_126316060.1, 184 aa)
- RnfC, Na+-translocating ferredoxin:NAD+ oxidoreductase  RNF, RnfC subunit (COG4656; EC 7.2.1.2): EL199_RS08750 (WP_170166215.1, 1357 aa)
- RnfD, Na+-translocating ferredoxin:NAD+ oxidoreductase  RNF, RnfD subunit (COG4658; EC 7.2.1.2): EL199_RS08755 (WP_040355595.1, 306 aa)
- RnfE, Na+-translocating ferredoxin:NAD+ oxidoreductase  RNF, RnfE subunit (COG4660; EC 7.2.1.2): EL199_RS08765 (WP_004142219.1, 226 aa)
- RnfG, Na+-translocating ferredoxin:NAD+ oxidoreductase RNF, RnfG subunit (COG4659; EC 7.2.1.2): EL199_RS08760 (WP_004142220.1, 182 aa)
